Protein homeostasis > proteolysis > metallopeptidase activities > carboxypeptidase activities > M14-class carboxypeptidase
Sorghum bicolor, MapMan bin assignment (PLAZA 5.0)

Identifier: 19.4.5.7.1
Parent bin: Protein homeostasis > proteolysis > metallopeptidase activities > carboxypeptidase activities

Genes assigned to this bin (1):
- LOC8085221 (metallocarboxypeptidase A-like protein TRV_02598)
